norepinephrine biosynthetic pathway
Sus scrofa, Rat Genome Database Pathway Ontology annotations

Those metabolic reactions involved in the biosynthesis of norepinephrine. Norepinephrine is primarily synthesized in sympathetic neurons in response to stresses such as cold or pain.

Identifier: PW:0000804
Parent terms: is a norepinephrine metabolic pathway; is a catecholamine biosynthetic pathway
Evidence codes: ISO sequence orthology

Genes annotated directly (5):
- DBH (dopamine beta-hydroxylase): ISO PMID:19342614
- DDC (dopa decarboxylase): ISO PMID:19342614
- QDPR (quinoid dihydropteridine reductase): ISO PMID:19342614
- SLC18A2 (solute carrier family 18 member A2): ISO PMID:19903816
- TH (tyrosine hydroxylase): ISO PMID:19342614
